Pathway: Integrated stress response (ISR) signaling pathway - Thermotoga maritima MSB8
KEGG pathway tma04156
Organism: Thermotoga maritima MSB8 (Prokaryotes > Bacteria > Thermotogota > Thermotoga)
Derived from the reference map by orthology, which does not show that the pathway is active here.
Class: Cellular Processes > Cell growth and death

Genes:
tRNA-Met-1: tRNA-Met [K14230]
tRNA-Met-2: tRNA-Met [K14230]
tRNA-Met-3: tRNA-Met [K14230]
TM0373: dnaK protein [K04043]
TM0506: groEL protein [K04077; EC 5.6.1.7]
